Folate Metabolism in Chryseobacterium bovis DSM 19482
Subsystem of EMBL GEMs Chryseobacterium bovis DSM 19482, a genome-scale metabolic model of Chryseobacterium bovis DSM 19482. It holds 12 reactions and 9 genes.
The model file names no subsystems; reactions are grouped by the subsystem or pathway that their identifiers have in BiGG, VMH, KEGG or MetaCyc, so a group may be only a fragment of its pathway.

- 2-Amino-4-hydroxy-6-(erythro-1,2,3-trihydroxypropyl)dihydropteridine triphosphate + 3 H2O → Dihydroneopterin + 2 H+ + 3 Phosphate in the cytosol. Alkaline phosphatase  Dihydroneopterin (EC 3.1.3.1), encoded by WP_076783975.1.
- Glycolaldehyde + H2O + Nicotinamide adenine dinucleotide → Glycolate + 2 H+ + Nicotinamide adenine dinucleotide - reduced in the cytosol. Glycolaldehyde dehydrogenase (EC 1.2.1.21), no gene assigned.
- ATP + 2 Amino 4 hydroxy 6 hydroxymethyl 7 8 dihydropteridine → AMP + H+ + 2 Amino 4 hydroxy 6 hydroxymethyl 7 8 dihydropteridine diphosphate in the cytosol. 2-amino-4-hydroxy-6-hydroxymethyldihydropteridine diphosphokinase, encoded by WP_076784504.1.
- 4-Aminobenzoate + 2 Amino 4 hydroxy 6 hydroxymethyl 7 8 dihydropteridine diphosphate → Dihydropteroate + Diphosphate in the cytosol. Dihydropteroate synthase (EC 2.5.1.15), encoded by WP_084173890.1.
- 5,10-Methylenetetrahydrofolate + Nicotinamide adenine dinucleotide phosphate ⇌ 5,10-Methenyltetrahydrofolate + Nicotinamide adenine dinucleotide phosphate - reduced in the cytosol. Methylenetetrahydrofolate dehydrogenase (NADP) (EC 1.5.1.5), encoded by WP_076782948.1.
- H2O + 5,10-Methenyltetrahydrofolate ⇌ 10-Formyltetrahydrofolate + H+ in the cytosol. Methenyltetrahydrofolate cyclohydrolase (EC 3.5.4.9), encoded by WP_076782948.1.
- 10-Formyltetrahydrofolate + H2O → Formate + H+ + 5,6,7,8-Tetrahydrofolate in the cytosol. Formyltetrahydrofolate deformylase (EC 3.5.1.10), encoded by WP_076782147.1.
- H2O + 5,10-Methenyltetrahydrofolate → 5-Formyltetrahydrofolate + H+ in the cytosol. Tetrahydrofolate aminomethyltransferase (EC 2.1.2.10), encoded by WP_076782268.1.
- 5-Formyltetrahydrofolate + H+ → H2O + 5,10-Methenyltetrahydrofolate in the cytosol. Aminomethyltransferase (EC 2.1.2.10), encoded by WP_076783727.1.
- 2 H+ + 5,10-Methylenetetrahydrofolate + Nicotinamide adenine dinucleotide phosphate - reduced → 5-Methyltetrahydrofolate + Nicotinamide adenine dinucleotide phosphate in the cytosol. 5 10 methylenetetrahydrofolatereductase  NADPH (EC 1.5.1.20), encoded by WP_076784229.1.
- 7,8-Dihydrofolate + Nicotinamide adenine dinucleotide phosphate ⇌ Nicotinamide adenine dinucleotide phosphate - reduced + Folate in the cytosol. Dihydrofolate reductase, encoded by WP_076784157.1.
- Nicotinamide adenine dinucleotide phosphate - reduced + Folate → 7,8-Dihydrofolate + Nicotinamide adenine dinucleotide phosphate in the cytosol. Folate reductase (EC 1.5.1.3), encoded by WP_076784157.1.